16 > 8 > 2
Solanum tuberosum, MapMan bin assignment (Mercator4 v7, UniTato)

Identifier: 16.8.2
Parent bin: RNA homeostasis > RNA transport
Child terms with annotated genes: 16 > 8 > 2 > 2 (1); 16 > 8 > 2 > 1 (1)

16 > 8 > 2 > 2 (1):
Soltu.DM.01G045610

16 > 8 > 2 > 1 (1):
Soltu.DM.01G040470
